Amino sugar and nucleotide sugar metabolism in Zygosaccharomyces rouxii
Subsystem of ecModel (Yeast-Species-GEMs, ec_Zygosaccharomyces_rouxii_GEM), a genome-scale metabolic model of Zygosaccharomyces rouxii. It holds 43 reactions and 21 genes.

1. galactokinase (r_0458), EC 2.7.1.6
   ATP + D-galactose → ADP + alpha-D-galactose 1-phosphate + H+  (cytoplasm)
   Genes: ZYRO0A04136g

2. galactose-1-phosphate uridylyltransferase (No1) (r_0459No1)
   alpha-D-galactose 1-phosphate + H+ + UTP + 2.8144e-07 prot_C5DPK9 → diphosphate + UDP-D-galactose  (cytoplasm)
   Genes: C5DPK9_ZYGRC

3. UDPglucose 4-epimerase (reversible) (r_1070_REV), EC 5.1.3.2, 5.1.3.3
   UDP-D-galactose → UDP-D-glucose  (cytoplasm)
   Genes: C5DPK8_ZYGRC

4. UDPglucose 4-epimerase (r_1070), EC 5.1.3.2, 5.1.3.3
   UDP-D-glucose → UDP-D-galactose  (cytoplasm)
   Genes: C5DPK8_ZYGRC

5. UDPglucose--hexose-1-phosphate uridylyltransferase (reversible) (No1) (r_1071_REVNo1)
   D-glucose 1-phosphate + UDP-D-galactose + 2.8144e-07 prot_C5DPK9 → alpha-D-galactose 1-phosphate + UDP-D-glucose  (cytoplasm)
   Genes: C5DPK9_ZYGRC

6. UDPglucose--hexose-1-phosphate uridylyltransferase (No1) (r_1071No1)
   alpha-D-galactose 1-phosphate + UDP-D-glucose + 2.8144e-07 prot_C5DPK9 → D-glucose 1-phosphate + UDP-D-galactose  (cytoplasm)
   Genes: C5DPK9_ZYGRC

7. phosphoglucomutase (reversible) (r_0888_REV), EC 5.4.2.2
   D-glucose 1-phosphate → D-glucose 6-phosphate  (cytoplasm)
   Genes: C5DZ94_ZYGRC

8. phosphoglucomutase (r_0888), EC 5.4.2.2
   D-glucose 6-phosphate → D-glucose 1-phosphate  (cytoplasm)
   Genes: C5DZ94_ZYGRC

9. UTP-glucose-1-phosphate uridylyltransferase (No1) (r_1084No1)
   D-glucose 1-phosphate + H+ + UTP + 6.9444e-06 prot_C5E4G0 → diphosphate + UDP-D-glucose  (cytoplasm)
   Genes: ZYRO0E05654g

10. UTP-glucose-1-phosphate uridylyltransferase (reversible) (No1) (r_1084_REVNo1)
   diphosphate + UDP-D-glucose + 4.3745e-05 prot_C5E4G0 → D-glucose 1-phosphate + H+ + UTP  (cytoplasm)
   Genes: ZYRO0E05654g

11. UDP-N-acetylglucosamine diphosphorylase (r_1069), EC 2.7.7.23
   H+ + N-acetyl-alpha-D-glucosamine 1-phosphate + UTP → diphosphate + UDP-N-acetyl-alpha-D-glucosamine  (cytoplasm)
   Genes: C5DPZ8_ZYGRC

12. UDP-N-acetylglucosamine diphosphorylase (reversible) (r_1069_REV), EC 2.7.7.23
   diphosphate + UDP-N-acetyl-alpha-D-glucosamine → H+ + N-acetyl-alpha-D-glucosamine 1-phosphate + UTP  (cytoplasm)
   Genes: C5DPZ8_ZYGRC

13. phosphoacetylglucosamine mutase (reversible) (No1) (r_0882_REVNo1)
   N-acetyl-alpha-D-glucosamine 1-phosphate + 9.4482e-05 prot_C5DWY0 → N-acetyl-D-glucosamine 6-phosphate  (cytoplasm)
   Genes: C5DWY0_ZYGRC

14. phosphoacetylglucosamine mutase (No1) (r_0882No1)
   N-acetyl-D-glucosamine 6-phosphate + 9.4482e-05 prot_C5DWY0 → N-acetyl-alpha-D-glucosamine 1-phosphate  (cytoplasm)
   Genes: C5DWY0_ZYGRC

15. N-acetylglucosamine-6-phosphate synthase (reversible) (No1) (r_0760_REVNo1)
   CoA + H+ + N-acetyl-D-glucosamine 6-phosphate + 7.3099e-06 prot_C5DXB0 → acetyl-CoA + alpha-D-glucosamine 6-phosphate  (cytoplasm)
   Genes: C5DXB0_ZYGRC

16. N-acetylglucosamine-6-phosphate synthase (No1) (r_0760No1)
   acetyl-CoA + alpha-D-glucosamine 6-phosphate + 7.3099e-06 prot_C5DXB0 → CoA + H+ + N-acetyl-D-glucosamine 6-phosphate  (cytoplasm)
   Genes: C5DXB0_ZYGRC

17. phosphoglucosamine mutase (reversible) (No1) (r_0890_REVNo1)
   alpha-D-glucosamine 6-phosphate + 9.4482e-05 prot_C5DWY0 → alpha-D-glucosamine 1-phosphate  (cytoplasm)
   Genes: C5DWY0_ZYGRC

18. phosphoglucosamine mutase (No1) (r_0890No1)
   alpha-D-glucosamine 1-phosphate + 9.4482e-05 prot_C5DWY0 → alpha-D-glucosamine 6-phosphate  (cytoplasm)
   Genes: C5DWY0_ZYGRC

19. chitin synthase (arm) (arm_r_0272)
   UDP-N-acetyl-alpha-D-glucosamine → pmet_r_0272  (cytoplasm)
   Genes: C5DPK3_ZYGRC or C5DPK1_ZYGRC or C5DTN7_ZYGRC

20. chitin synthase (No1) (r_0272No1)
   pmet_r_0272 + 6.8477e-07 prot_C5DPK3 → chitin + H+ + UDP  (cytoplasm)
   Genes: C5DPK3_ZYGRC

21. chitin deacetylase (r_0271), EC 3.5.1.41
   chitin [cytoplasm] + H2O [cytoplasm] → acetate [cytoplasm] + chitosan [cell envelope] + H+ [cytoplasm]
   Genes: C5DQI2_ZYGRC

22. chitin synthase (No2) (r_0272No2)
   pmet_r_0272 + 6.8477e-07 prot_C5DPK1 → chitin + H+ + UDP  (cytoplasm)
   Genes: C5DPK1_ZYGRC

23. chitin synthase (No3) (r_0272No3)
   pmet_r_0272 + 6.8477e-07 prot_C5DTN7 → chitin + H+ + UDP  (cytoplasm)
   Genes: C5DTN7_ZYGRC

24. glucose-6-phosphate isomerase (No1) (r_0467No1)
   D-glucose 6-phosphate + 2.7778e-07 prot_C5DP01 → D-fructose 6-phosphate  (cytoplasm)
   Genes: C5DP01_ZYGRC

25. glutamine-fructose-6-phosphate transaminase (r_0477), EC 2.6.1.16
   D-fructose 6-phosphate + L-glutamine → alpha-D-glucosamine 6-phosphate + L-glutamate  (cytoplasm)
   Genes: ZYRO0G03322g

26. glucose-6-phosphate isomerase (reversible) (No1) (r_0467_REVNo1)
   D-fructose 6-phosphate + 4.2735e-07 prot_C5DP01 → D-glucose 6-phosphate  (cytoplasm)
   Genes: C5DP01_ZYGRC

27. mannose-6-phosphate isomerase (reversible) (No1) (r_0723_REVNo1)
   D-fructose 6-phosphate + 1.9701e-06 prot_C5DVU6 → D-mannose 6-phosphate  (cytoplasm)
   Genes: C5DVU6_ZYGRC

28. mannose-6-phosphate isomerase (No1) (r_0723No1)
   D-mannose 6-phosphate + 1.3889e-05 prot_C5DVU6 → D-fructose 6-phosphate  (cytoplasm)
   Genes: C5DVU6_ZYGRC

29. phosphomannomutase (reversible) (No1) (r_0902_REVNo1)
   D-mannose 6-phosphate + 2.775e-05 prot_C5DX58 → D-mannose 1-phosphate  (cytoplasm)
   Genes: C5DX58_ZYGRC

30. mannose-1-phosphate guanylyltransferase (r_0722), EC 2.7.7.13
   D-mannose 1-phosphate + GTP + H+ → diphosphate + GDP-alpha-D-mannose  (cytoplasm)
   Genes: C5DRB6_ZYGRC

31. phosphomannomutase (No1) (r_0902No1)
   D-mannose 1-phosphate + 6.3131e-05 prot_C5DX58 → D-mannose 6-phosphate  (cytoplasm)
   Genes: C5DX58_ZYGRC

32. hexokinase (D-fructose:ATP) (arm) (arm_r_0533)
   ATP + D-fructose → pmet_r_0533  (cytoplasm)
   Genes: C5DS77_ZYGRC or C5E4Z1_ZYGRC

33. hexokinase (D-fructose:ATP) (No1) (r_0533No1)
   pmet_r_0533 + 4.9781e-06 prot_C5DS77 → ADP + D-fructose 6-phosphate + H+  (cytoplasm)
   Genes: C5DS77_ZYGRC

34. hexokinase (D-fructose:ATP) (No2) (r_0533No2)
   pmet_r_0533 + 4.9781e-06 prot_C5E4Z1 → ADP + D-fructose 6-phosphate + H+  (cytoplasm)
   Genes: C5E4Z1_ZYGRC

35. hexokinase (D-glucose:ATP) (arm) (arm_r_0534)
   ATP + D-glucose → pmet_r_0534  (cytoplasm)
   Genes: C5DS77_ZYGRC or ZYRO0F17864g or C5E4Z1_ZYGRC

36. hexokinase (D-glucose:ATP) (No1) (r_0534No1)
   4.9781e-06 prot_C5DS77 + pmet_r_0534 → ADP + D-glucose 6-phosphate + H+  (cytoplasm)
   Genes: C5DS77_ZYGRC

37. hexokinase (D-glucose:ATP) (No2) (r_0534No2)
   pmet_r_0534 + 4.9781e-06 prot_C5DZ34 → ADP + D-glucose 6-phosphate + H+  (cytoplasm)
   Genes: ZYRO0F17864g

38. hexokinase (D-glucose:ATP) (No3) (r_0534No3)
   4.9781e-06 prot_C5E4Z1 + pmet_r_0534 → ADP + D-glucose 6-phosphate + H+  (cytoplasm)
   Genes: C5E4Z1_ZYGRC

39. hexokinase (D-mannose:ATP) (arm) (arm_r_0535)
   ATP + D-mannose → pmet_r_0535  (cytoplasm)
   Genes: C5DS77_ZYGRC or C5E4Z1_ZYGRC

40. hexokinase (D-mannose:ATP) (No1) (r_0535No1)
   4.9781e-06 prot_C5DS77 + pmet_r_0535 → ADP + D-mannose 6-phosphate + H+  (cytoplasm)
   Genes: C5DS77_ZYGRC

41. hexokinase (D-mannose:ATP) (No2) (r_0535No2)
   4.9781e-06 prot_C5E4Z1 + pmet_r_0535 → ADP + D-mannose 6-phosphate + H+  (cytoplasm)
   Genes: C5E4Z1_ZYGRC

42. phosphopentomutase (r_0907), EC 5.4.2.2, 5.4.2.7
   alpha-D-ribose 1-phosphate(2-) → ribose-5-phosphate  (cytoplasm)
   Genes: C5DZ94_ZYGRC or ZYRO0G14212g

43. phosphopentomutase (reversible) (r_0907_REV), EC 5.4.2.2, 5.4.2.7
   ribose-5-phosphate → alpha-D-ribose 1-phosphate(2-)  (cytoplasm)
   Genes: C5DZ94_ZYGRC or ZYRO0G14212g

Genes: C5DQI2_ZYGRC, ZYRO0A04136g, ZYRO0G03322g, C5DRB6_ZYGRC, C5DZ94_ZYGRC, ZYRO0G14212g, C5DPZ8_ZYGRC, C5DPK8_ZYGRC, C5DPK3_ZYGRC, C5DPK1_ZYGRC, C5DTN7_ZYGRC, C5DPK9_ZYGRC, C5DP01_ZYGRC, C5DS77_ZYGRC, C5E4Z1_ZYGRC, ZYRO0F17864g, C5DVU6_ZYGRC, C5DXB0_ZYGRC, C5DWY0_ZYGRC, C5DX58_ZYGRC, ZYRO0E05654g